Secondary metabolism
Trochodendron aralioides, MapMan bin assignment (PLAZA 5.0)

Identifier: 9
Child terms with annotated genes: Secondary metabolism > terpenoids (123); Secondary metabolism > phenolics (79); Secondary metabolism > betaines (3)

Secondary metabolism > terpenoids (123):
TAR626G0067 TAR633G1103 TAR628G1258 TAR625G1267 TAR623G0464 TAR628G0117 TAR376G0143 TAR627G0464 TAR625G0871 TAR627G0681 TAR362G0813 TAR591G0002 TAR383G0942 TAR375G0737 TAR633G2701 TAR625G1359 TAR624G0024 TAR627G0794 TAR629G2495 TAR362G0441 TAR624G1254 TAR376G1003 TAR381G0344 TAR628G0478 TAR636G2140
TAR652G0001 TAR636G0524 TAR628G1519 TAR374G1630 TAR381G1621 TAR625G0305 TAR624G0765 TAR626G1800 TAR626G0683 TAR365G0109 TAR633G2593 TAR623G0564 TAR383G0405 TAR636G2924 TAR383G0708 TAR629G0089 TAR376G1015 TAR629G1292 TAR365G0701 TAR381G0908 TAR629G1681 TAR627G1201 TAR624G1440 TAR371G1203 TAR362G1023
TAR629G0040 TAR383G0622 TAR381G0264 TAR628G0241 TAR376G0704 TAR627G0169 TAR374G1524 TAR381G0140 TAR624G0565 TAR628G0235 TAR674G0001 TAR628G0537 TAR624G0971 TAR626G1676 TAR629G2139 TAR633G0503 TAR627G1062 TAR629G2828 TAR362G1133 TAR636G3604 TAR371G0365 TAR375G1157 TAR383G0699 TAR622G0131 TAR626G0548
TAR624G0455 TAR627G0805 TAR626G0520 TAR633G2632 TAR371G0167 TAR636G0428 TAR374G0172 TAR633G0880 TAR629G1137 TAR627G0583 TAR686G0001 TAR636G1671 TAR626G0002 TAR629G2924 TAR629G3320 TAR626G0420 TAR381G0234 TAR627G0810 TAR383G0522 TAR369G0420 TAR692G0001 TAR629G3492 TAR371G0483 TAR636G0332 TAR374G0031
TAR381G1038 TAR636G0237 TAR383G0779 TAR622G0237 TAR365G1222 TAR374G0285 TAR365G1041 TAR629G1314 TAR623G0206 TAR624G0258 TAR625G0486 TAR383G0273 TAR362G0187 TAR636G3405 TAR636G1619 TAR383G0917 TAR625G1074 TAR627G0341 TAR624G1365 TAR376G0016 TAR633G2681 TAR636G2936 TAR375G0378

Secondary metabolism > phenolics (79):
TAR629G0924 TAR629G3135 TAR375G0767 TAR369G0625 TAR636G1162 TAR624G1211 TAR624G1404 TAR383G1043 TAR369G0799 TAR383G0899 TAR622G0004 TAR636G3614 TAR362G1340 TAR624G1391 TAR365G0672 TAR636G1179 TAR369G0708 TAR362G1054 TAR628G0249 TAR574G0005 TAR622G0567 TAR626G1522 TAR374G0915 TAR626G1029 TAR383G0738
TAR623G1441 TAR623G0594 TAR362G1215 TAR636G1246 TAR628G0707 TAR623G0942 TAR383G0636 TAR622G0874 TAR381G1558 TAR365G0887 TAR376G0796 TAR376G0299 TAR381G0920 TAR381G1247 TAR623G0123 TAR374G1729 TAR623G0669 TAR381G1298 TAR628G0386 TAR622G0257 TAR371G0435 TAR362G0331 TAR381G1432 TAR633G2009 TAR626G0425
TAR376G1210 TAR383G0146 TAR376G1039 TAR629G1953 TAR628G1218 TAR574G0002 TAR365G1207 TAR633G2696 TAR628G1104 TAR628G0344 TAR374G0424 TAR633G2197 TAR247G0003 TAR383G0307 TAR625G1432 TAR369G0125 TAR362G1326 TAR626G1589 TAR629G0683 TAR626G0966 TAR374G1110 TAR633G2194 TAR623G0994 TAR636G0834 TAR365G0830
TAR629G0538 TAR574G0004 TAR090G0004 TAR633G0470

Secondary metabolism > betaines (3):
- TAR371G0877
- TAR383G1087
- TAR629G0665
